Amino acid metabolism > biosynthesis > glutamate family > histidine > phosphoribosyl-formimino-AICAR-phosphate isomerase
Durio zibethinus, MapMan bin assignment (PLAZA 5.0)

Identifier: 4.1.1.2.4
Parent bin: Amino acid metabolism > biosynthesis > glutamate family > histidine

Genes assigned to this bin (1):
- Duzib093G2067
